NADH repair

Organism: Miscanthus sinensis
Source: MsinensisCyc enzyme list, placed on PMN pathways by enzyme name (computationally predicted pathway/genome database)

Identifier: PWY-6938
Pathway class: Generation of Precursor Metabolites and Energy
Evidence in the reference record: computational

Summary (from the reference record of this pathway):
Studies in the 1950's have shown that glyceraldehyde 3-phosphate dehydrogenase slowly catalyzes the formation of a hydrated form of NADH, called NADHX, from NADH [PMID 13174589]. The equilibrium of this hydration reaction is in favor (100/1) of the hydrated form [PMID 3061454], making the reaction virtually irreversible. In addition, NADHX can be formed spontaneously from NADH under slightly acidic conditions.

NADHX and NADPHX are inhibitors of several dehydrogenases [PMID 9851831] and it is thus important to eliminate them. This is achieved by the enzyme ATP-dependent NAD(P)H-hydrate dehydratase which has been originally described from yeast [Meinhart56]. Upon identification of the yeast enzyme it was found that homologs are found in the overwhelming majority of eukaryotes and prokaryotes. The human and yeast enzymes also accept (S)-NADPHX, with higher maximal activity [PMID 21994945].

Since both (R)-NADHX and (S)-NADHX are formed, but ATP-dependent NAD(P)H-hydrate dehydratase can only accept the S-form, the R form needs to be epimerized to the S-form before it can converted back to NADH. This is achieved by the enzyme NADHX epimerase [PMID 21994945].

While the two enzymes are encoded by two different genes in yeast and humans, in Escherichia coli a single bifunctional protein (encoded by the YjeF gene) is responsible for catalyzing both reactions. However, that protein differs from the eukaryotic proteins by using ADP rather than ATP to drive the dehydration reaction [PMID 21994945].

Reactions in order:
1. NADH + H2O => (R)-NADHX (RXN-12754; spontaneous)
2. (R)-NADHX => (S)-NADHX (EC 5.1.99.6; RXN-12752)
   enzyme: NADHX epimerase, encoded by Misin01G250200, Misin02G231700
3. NADH + H2O => (S)-NADHX (RXN-12753; spontaneous)
4. ATP + (S)-NADHX => H+ + phosphate + NADH + ADP (EC 4.2.1.93; 4.2.1.93-RXN)
   enzyme: ATP-dependent NADH-hydrate dehydratase, encoded by Misin10G101000, Misin09G109300
   follows step 2

Genes (4): Misin01G250200, Misin02G231700, Misin10G101000, Misin09G109300
